A KEGG organism pathway
Organism: Brevibacillus composti (Prokaryotes > Bacteria > Bacilli > Brevibacillus)
The steps and any description are KEGG's general ones. This genome's genes are matched to them by orthology.

Reactions:
  Succinate + Quinone => Fumarate + Hydroquinone. Quinone + Succinate <=> Hydroquinone + Fumarate (R02164, EC 1.3.5.1). Catalysed by succinate dehydrogenase flavoprotein subunit: sdhA (JD108_16000), sdhA (JD108_17200); succinate dehydrogenase iron-sulfur subunit: sdhB (JD108_15995), sdhB (JD108_17195); succinate dehydrogenase cytochrome b subunit: JD108_16005, JD108_17205.
  Ubiquinone + NADH + H+ => Ubiquinol + NAD+. Ubiquinone + NADH + H+ + 4 H+ <=> Ubiquinol + NAD+ + 4 H+ (R11945, EC 7.1.1.2). Catalysed by NADH-quinone oxidoreductase subunit A: JD108_20675; NADH-quinone oxidoreductase subunit B: JD108_20670; NADH-quinone oxidoreductase subunit C: JD108_20665; NADH-quinone oxidoreductase subunit D: JD108_20660; NADH-quinone oxidoreductase subunit H: nuoH (JD108_20655); NADH-quinone oxidoreductase subunit I: nuoI (JD108_20650); NADH-quinone oxidoreductase subunit J: JD108_20645; NADH-quinone oxidoreductase subunit K: nuoK (JD108_20640); NADH-quinone oxidoreductase subunit L: nuoL (JD108_20635); NADH-quinone oxidoreductase subunit M: JD108_20630; NADH-quinone oxidoreductase subunit N: nuoN (JD108_20625).

Other genes on the map:
  JD108_05045: NAD(P)/FAD-dependent oxidoreductase [K03885; EC 1.6.5.9]
  JD108_05135: NAD(P)/FAD-dependent oxidoreductase [K03885; EC 1.6.5.9]
  JD108_12300: ubiquinol-cytochrome c reductase iron-sulfur subunit [K03886; EC 7.1.1.8]
  JD108_12295: cytochrome b6 [K03887; EC 7.1.1.8]
  JD108_12290: c-type cytochrome [K03888; EC 7.1.1.8]
  cyoE (JD108_18970): protoheme IX farnesyltransferase [K02257; EC 2.5.1.141]
  cyoD (JD108_17470): cytochrome o ubiquinol oxidase subunit IV [K02300]
  JD108_18985: cytochrome C oxidase subunit IV family protein [K02277; EC 7.1.1.9]
  JD108_18990: cytochrome (ubi)quinol oxidase subunit III [K02276; EC 7.1.1.9]
  ctaD (JD108_18995): cytochrome c oxidase subunit I [K02274; EC 7.1.1.9]
  JD108_02115: b(o/a)3-type cytochrome-c oxidase subunit 1 [K02274; EC 7.1.1.9]
  coxB (JD108_19000): cytochrome c oxidase subunit II [K02275; EC 7.1.1.9]
  JD108_02110: cytochrome c oxidase subunit II [K02275; EC 7.1.1.9]
  JD108_05085: cupredoxin domain-containing protein [K02275; EC 7.1.1.9]
  JD108_18965: heme A synthase [K02259; EC 1.17.99.9]
  JD108_17480: cbb3-type cytochrome c oxidase subunit I [K02827; EC 7.1.1.5]
  cyoC (JD108_17475): cytochrome o ubiquinol oxidase subunit III [K02299]
  JD108_01995: cytochrome ubiquinol oxidase subunit I [K00425; EC 7.1.1.7]
  JD108_02325: cytochrome ubiquinol oxidase subunit I [K00425; EC 7.1.1.7]
  JD108_01990: cytochrome d ubiquinol oxidase subunit II [K00426; EC 7.1.1.7]
  JD108_02330: cytochrome d ubiquinol oxidase subunit II [K00426; EC 7.1.1.7]
  JD108_20700: F0F1 ATP synthase subunit alpha [K02111; EC 7.1.2.2, 7.2.2.1]
  atpD (JD108_20690): F0F1 ATP synthase subunit beta [K02112; EC 7.1.2.2, 7.2.2.1]
  JD108_20695: F0F1 ATP synthase subunit gamma [K02115]
  JD108_20705: F0F1 ATP synthase subunit delta [K02113]
  JD108_20685: F0F1 ATP synthase subunit epsilon [K02114]
  atpB (JD108_20720): F0F1 ATP synthase subunit A [K02108]
  atpF (JD108_20710): F0F1 ATP synthase subunit B [K02109]
  atpE (JD108_20715): F0F1 ATP synthase subunit C [K02110]
  JD108_12635: manganese-dependent inorganic pyrophosphatase [K15986; EC 3.6.1.1]
  JD108_21205: HAD-IA family hydrolase [K06019; EC 3.6.1.1]

The pathway described above: Oxidative phosphorylation - Brevibacillus composti
KEGG pathway bcop00190
Class: Metabolism > Energy metabolism

Modules complete in this genome:
  Cytochrome bc1 complex respiratory unit (M00151)
  Cytochrome c oxidase, prokaryotes (M00155)
  F-type ATPase, prokaryotes and chloroplasts (M00157)
